Pentose phosphate pathway in Tunicatimonas pelagia NBRC 107804

Genome GCF_030506325.1 (Bacteroidota); 7 of 8 orthologous groups present.

- Zwf, Glucose-6-phosphate dehydrogenase (COG0364; EC 1.1.1.49): P0M28_RS02930 (WP_302207957.1, 764 aa)
  D-glucose 6-phosphate + NADP(+) = 6-phospho-D-glucono-1,5-lactone + NADPH + H(+)
- Pgl, 6-phosphogluconolactonase (COG0363; EC 3.1.1.31): P0M28_RS02930 (WP_302207957.1, 764 aa), P0M28_RS22135 (WP_302205188.1, 637 aa)
  6-phospho-D-glucono-1,5-lactone + H2O = 6-phospho-D-gluconate + H(+)
- Gnd, 6-phosphogluconate dehydrogenase (COG0362; EC 1.1.1.44): P0M28_RS02935 (WP_302207958.1, 470 aa)
  6-phospho-D-gluconate + NADP(+) = D-ribulose 5-phosphate + CO2 + NADPH
- Rpe, Ribulose-5-phosphate 3-epimerase (COG0036; EC 5.1.3.1): P0M28_RS06645 (WP_302208894.1, 218 aa), P0M28_RS22230 (WP_302205217.1, 335 aa)
  D-ribulose 5-phosphate = D-xylulose 5-phosphate
- RpiB, Ribose 5-phosphate isomerase B (COG0698; EC 5.3.1.6): P0M28_RS02940 (WP_302207959.1, 149 aa)
  aldehydo-D-ribose 5-phosphate = D-ribulose 5-phosphate
- TktA, Transketolase (COG0021; EC 2.2.1.1): P0M28_RS02945 (WP_302207960.1, 671 aa)
  D-sedoheptulose 7-phosphate + D-glyceraldehyde 3-phosphate = aldehydo-D-ribose 5-phosphate + D-xylulose 5-phosphate
- TalB, Transaldolase (COG0176; EC 2.2.1.2): P0M28_RS08850 (WP_302209463.1, 375 aa)
  D-sedoheptulose 7-phosphate + D-glyceraldehyde 3-phosphate = D-erythrose 4-phosphate + beta-D-fructose 6-phosphate
Not found in this genome: RpiA (COG0120)
